Organism: Affinibrenneria salicis. Proteins placed by automatic annotation (unreviewed entries).

Sub-pathway: sulfite from sulfate
Step 1 of 3: sulfate adenylyltransferase (EC 2.7.7.4). Genes: cysD (FJU30_17665, A0A5J5FVG4), cysN (FJU30_17660, A0A5J5FW02)
  sulfate + ATP + H(+) = adenosine 5'-phosphosulfate + diphosphate [RHEA:18133]
Step 2 of 3: adenylyl-sulfate kinase (EC 2.7.1.25). Genes: cysC (FJU30_17655, A0A5J5FVS3)
  adenosine 5'-phosphosulfate + ATP = 3'-phosphoadenylyl sulfate + ADP + H(+) [RHEA:24152]
Step 3 of 3: phosphoadenylyl-sulfate reductase (thioredoxin) (EC 1.8.4.8). Genes: cysH (FJU30_17680, A0A5J5FVE8)
  [thioredoxin]-disulfide + sulfite + adenosine 3',5'-bisphosphate + 2 H(+) = [thioredoxin]-dithiol + 3'-phosphoadenylyl sulfate [RHEA:11724]

Sub-pathway: hydrogen sulfide from sulfite (NADPH route)
Step 1 of 1: assimilatory sulfite reductase (NADPH) (EC 1.8.1.2). Genes: cysJ (FJU30_17690, A0A5J5FV25), cysI (FJU30_17685, A0A5J5FVM8)
  hydrogen sulfide + 3 NADP(+) + 3 H2O = sulfite + 3 NADPH + 4 H(+) [RHEA:13801]

Pathway: hydrogen sulfide biosynthesis (sulfur metabolism) in Affinibrenneria salicis.
